EMBL GEMs Roseimaritima ulvae DSM 25454: Cofactor and Prosthetic Group Biosynthesis
Organism: Roseimaritima ulvae DSM 25454
92 reactions and 90 genes.
The model file names no subsystems; reactions are grouped by the subsystem or pathway that their identifiers have in BiGG, VMH, KEGG or MetaCyc, so a group may be only a fragment of its pathway.

1. 4-amino-4-deoxychorismate synthase (ADCS), EC 2.6.1.85
   Chorismate + L-Glutamine -> 4-amino-4-deoxychorismate + L-Glutamate  (cytosol)
   Genes: (WP_068131710.1 and WP_068134494.1) or (WP_068134494.1 and WP_068137093.1)

2. 4-aminobenzoate synthase (ADCL), EC 4.1.3.38
   4-amino-4-deoxychorismate -> 4-Aminobenzoate + H+ + Pyruvate  (cytosol)

3. Dihydropteroate synthase (DHPS2), EC 2.5.1.15
   4-Aminobenzoate + 6-hydroxymethyl-dihydropterin pyrophosphate -> Dihydropteroate + Diphosphate  (cytosol)
   Genes: WP_084426294.1

4. Dihydrofolate synthase (DHFS), EC 6.3.2.17
   ATP + Dihydropteroate + L-Glutamate -> ADP + 7,8-Dihydrofolate + H+ + Phosphate  (cytosol)
   Genes: WP_068141129.1

5. Dihydrofolate reductase (DHFR), EC 1.5.1.3
   7,8-Dihydrofolate + H+ + NADPH <-> NADP+ + 5,6,7,8-Tetrahydrofolate  (cytosol)
   Genes: WP_068136611.1

6. 1-deoxy-D-xylulose 5-phosphate synthase (DXPS), EC 2.2.1.7
   Glyceraldehyde 3-phosphate + H+ + Pyruvate -> CO2 + 1-deoxy-D-xylulose 5-phosphate  (cytosol)
   Genes: WP_068142541.1

7. 1-deoxy-D-xylulose reductoisomerase (DXPRIi), EC 1.1.1.267
   1-deoxy-D-xylulose 5-phosphate + H+ + NADPH -> 2-C-methyl-D-erythritol 4-phosphate + NADP+  (cytosol)
   Genes: WP_068141681.1

8. 2-C-methyl-D-erythritol 4-phosphate cytidylyltransferase (MEPCT), EC 2.7.7.60
   2-C-methyl-D-erythritol 4-phosphate + CTP + H+ -> 4-(cytidine 5'-diphospho)-2-C-methyl-D-erythritol + Diphosphate  (cytosol)
   Genes: WP_084428213.1

9. 4-(cytidine 5'-diphospho)-2-C-methyl-D-erythritol kinase (CDPMEK), EC 2.7.1.148
   4-(cytidine 5'-diphospho)-2-C-methyl-D-erythritol + ATP -> 2-phospho-4-(cytidine 5'-diphospho)-2-C-methyl-D-erythritol + ADP + H+  (cytosol)
   Genes: WP_068136649.1

10. 2-C-methyl-D-erythritol 2,4-cyclodiphosphate synthase (MECDPS), EC 4.6.1.12
   2-phospho-4-(cytidine 5'-diphospho)-2-C-methyl-D-erythritol -> 2-C-methyl-D-erythritol 2,4-cyclodiphosphate + CMP  (cytosol)
   Genes: WP_068132705.1

11. 2C-methyl-D-erythritol 2,4 cyclodiphosphate dehydratase (MECDPDH2)
   2-C-methyl-D-erythritol 2,4-cyclodiphosphate + NADH -> 1-hydroxy-2-methyl-2-(E)-butenyl 4-diphosphate + H2O + NAD+  (cytosol)
   Genes: WP_068137908.1

12. 1-hydroxy-2-methyl-2-(E)-butenyl 4-diphosphate reductase (dmpp) (DMPPS), EC 1.17.1.2
   H+ + 1-hydroxy-2-methyl-2-(E)-butenyl 4-diphosphate + NADH -> Dimethylallyl diphosphate + H2O + NAD+  (cytosol)
   Genes: WP_068131270.1 or WP_068131764.1

13. Dimethylallyltranstransferase (DMATT), EC 2.5.1.1
   Dimethylallyl diphosphate + Isopentenyl diphosphate -> Geranyl diphosphate + Diphosphate  (cytosol)
   Genes: WP_068131473.1 or WP_068134624.1 or WP_068142542.1

14. Geranyltranstransferase (GRTT), EC 2.5.1.10
   Geranyl diphosphate + Isopentenyl diphosphate -> Farnesyl diphosphate + Diphosphate  (cytosol)
   Genes: WP_068134624.1 or WP_068142542.1 or WP_084426079.1

15. Octaprenyl pyrophosphate synthase (OCTDPS), EC 2.5.1.90
   Farnesyl diphosphate + 5 Isopentenyl diphosphate -> All-trans-Octaprenyl diphosphate + 5 Diphosphate  (cytosol)
   Genes: WP_068134624.1

16. 1,4-dihydroxy-2-naphthoate octaprenyltransferase (DHNAOT4), EC 2.5.1.74
   1,4-Dihydroxy-2-naphthoate + H+ + All-trans-Octaprenyl diphosphate -> 2-Demethylmenaquinol 8 + CO2 + Diphosphate  (cytosol)
   Genes: WP_068139543.1 and WP_068139546.1

17. S-adenosylmethione:2-demthylmenaquinole methyltransferase (menaquinone 8) (AMMQLT8), EC 2.1.1.163
   2-Demethylmenaquinol 8 + S-Adenosyl-L-methionine -> S-Adenosyl-L-homocysteine + H+ + Menaquinol 8  (cytosol)
   Genes: WP_068139804.1 or WP_084427518.1

18. Undecaprenyl diphosphate synthase (UDCPDPS), EC 2.5.1, 2.5.1.31, 2.5.1.
   Farnesyl diphosphate + 8 Isopentenyl diphosphate -> 8 Diphosphate + Undecaprenyl diphosphate  (cytosol)
   Genes: WP_068131065.1

19. 1-hydroxy-2-methyl-2-(E)-butenyl 4-diphosphate reductase (ipdp) (IPDPS), EC 1.17.1.2
   H+ + 1-hydroxy-2-methyl-2-(E)-butenyl 4-diphosphate + NADH -> H2O + Isopentenyl diphosphate + NAD+  (cytosol)
   Genes: WP_068131270.1 or WP_068131764.1

20. Pyridoxine 5'-phosphate synthase (PDX5PS)
   1-deoxy-D-xylulose 5-phosphate + NAD+ + O-Phospho-4-hydroxy-L-threonine -> CO2 + H+ + 2 H2O + NADH + Pyridoxine 5'-phosphate + Phosphate  (cytosol)
   Genes: WP_068136850.1 or (WP_068136850.1 and WP_068141260.1)

21. Pyridoxine 5'-phosphate oxidase (PDX5POi), EC 1.4.3.5
   O2 + Pyridoxine 5'-phosphate -> Hydrogen peroxide + Pyridoxal 5'-phosphate  (cytosol)
   Genes: WP_068140970.1

22. D-alanine transaminase (ALATA_D2)
   D-Alanine + Pyridoxal 5'-phosphate -> Pyridoxamine 5'-phosphate + Pyruvate  (cytosol)
   Genes: WP_068137368.1

23. Hypothetical enyme (HYPOE), EC 3.1.3.74
   H2O + Pyridoxamine 5'-phosphate -> Phosphate + Pyridoxamine  (cytosol)

24. Pyridoxamine 5'-phosphate oxidase (PYAM5PO), EC 1.4.3.5
   H2O + O2 + Pyridoxamine 5'-phosphate -> Hydrogen peroxide + Ammonium + Pyridoxal 5'-phosphate  (cytosol)
   Genes: WP_068140970.1

25. Alanine transaminase (ALATA_L2)
   L-Alanine + Pyridoxal 5'-phosphate -> Pyridoxamine 5'-phosphate + Pyruvate  (cytosol)
   Genes: WP_068137368.1

26. Thiazole phosphate synthesis (THZPSN)
   ATP + L-Cysteine + 1-deoxy-D-xylulose 5-phosphate + L-Tyrosine -> 4-Methyl-5-(2-phosphoethyl)-thiazole + L-Alanine + AMP + CO2 + H+ + H2O + Diphosphate + 4-Hydroxy-benzyl alcohol  (cytosol)
   Genes: WP_068142019.1

27. Thiamine-phosphate diphosphorylase (TMPPP), EC 2.5.1.3
   2-Methyl-4-amino-5-hydroxymethylpyrimidine diphosphate + 4-Methyl-5-(2-phosphoethyl)-thiazole + H+ -> Diphosphate + Thiamin monophosphate  (cytosol)
   Genes: WP_084428184.1

28. Thiamine-phosphate kinase (TMPK), EC 2.7.4.16
   ATP + Thiamin monophosphate -> ADP + Thiamine diphosphate  (cytosol)
   Genes: WP_068141594.1

29. Thiazole phosphate synthesis (THZPSN3)
   ATP + Dehydroglycine + 1-deoxy-D-xylulose 5-phosphate + H+ + IscS with bound sulfur + NADPH -> 4-Methyl-5-(2-phosphoethyl)-thiazole + AMP + CO2 + 2 H2O + IscS sulfur acceptor protein + NADP+ + Diphosphate  (cytosol)

30. ISC Cysteine desulfuration (ICYSDS)
   L-Cysteine + IscS sulfur acceptor protein -> L-Alanine + IscS with bound sulfur  (cytosol)
   Genes: WP_068135950.1 or WP_084427399.1

31. Gamma-glutamylcysteine synthetase (GLUCYS), EC 6.3.2.2
   ATP + L-Cysteine + L-Glutamate -> ADP + Gamma-L-Glutamyl-L-cysteine + H+ + Phosphate  (cytosol)

32. Glutathione synthetase (GTHS), EC 6.3.2.3
   ATP + Gamma-L-Glutamyl-L-cysteine + Glycine -> ADP + Reduced glutathione + H+ + Phosphate  (cytosol)
   Genes: WP_068141653.1

33. Glutathione oxidoreductase (GTHOr), EC 1.8.1.7
   Oxidized glutathione + H+ + NADPH <-> 2 Reduced glutathione + NADP+  (cytosol)
   Genes: WP_068139145.1

34. Glutamyl-tRNA synthetase (GLUTRS), EC 6.1.1.24
   ATP + L-Glutamate + TRNA (Glu) -> AMP + L-Glutamyl-tRNA(Glu) + Diphosphate  (cytosol)
   Genes: WP_068131702.1 or WP_068140922.1

35. Glutamyl-tRNA reductase (GLUTRR), EC 1.2.1.70
   L-Glutamyl-tRNA(Glu) + H+ + NADPH -> L-Glutamate 1-semialdehyde + NADP+ + TRNA (Glu)  (cytosol)
   Genes: WP_084427067.1

36. Glutamate-1-semialdehyde aminotransferase (G1SAT), EC 5.4.3.8
   L-Glutamate 1-semialdehyde <-> 5-Amino-4-oxopentanoate  (cytosol)
   Genes: WP_068135226.1 or WP_068140640.1

37. Porphobilinogen synthase (PPBNGS), EC 4.2.1.24
   2 5-Amino-4-oxopentanoate -> H+ + 2 H2O + Porphobilinogen  (cytosol)
   Genes: WP_084428255.1

38. Hydroxymethylbilane synthase (HMBS), EC 4.3.1.8
   H2O + 4 Porphobilinogen -> Hydroxymethylbilane + 4 Ammonium  (cytosol)
   Genes: WP_068141399.1

39. Uroporphyrinogen-III synthase (UPP3S), EC 4.2.1.75
   Hydroxymethylbilane -> H2O + Uroporphyrinogen III  (cytosol)
   Genes: WP_068138226.1

40. Uroporphyrinogen decarboxylase (uroporphyrinogen III) (UPPDC1), EC 4.1.1.37
   4 H+ + Uroporphyrinogen III -> 4 CO2 + Coproporphyrinogen III  (cytosol)
   Genes: WP_068139923.1

41. Coproporphyrinogen oxidase (O2 required) (CPPPGO), EC 1.3.3.3
   Coproporphyrinogen III + 2 H+ + O2 -> 2 CO2 + 2 H2O + Protoporphyrinogen IX  (cytosol)
   Genes: WP_068139321.1

42. Protoporphyrinogen oxidase (aerobic) (PPPGO), EC 1.3.3.4
   1.5 O2 + Protoporphyrinogen IX -> 3 H2O + Protoporphyrin  (cytosol)
   Genes: WP_068131235.1 or WP_068139608.1

43. Ferrochelatase (FCLT), EC 4.99.1.1
   Fe2+ + Protoporphyrin -> 2 H+ + Protoheme  (cytosol)
   Genes: WP_068132330.1

44. Oxygen Independent coproporphyrinogen-III oxidase (CPPPGO2), EC 1.3.99.22
   2 S-Adenosyl-L-methionine + Coproporphyrinogen III -> 2 CO2 + 2 5'-Deoxyadenosine + 2 L-Methionine + Protoporphyrinogen IX  (cytosol)
   Genes: WP_068134270.1

45. 5'-deoxyadenosine nuclosidase (5DOAN)
   5'-Deoxyadenosine + H2O -> 5'-deoxyribose + Adenine  (cytosol)

46. O-Phospho-4-hydroxy-L-threonine:2-oxoglutarate aminotransferase (OHPBAT), EC 2.6.1.52
   L-Glutamate + 2-Oxo-3-hydroxy-4-phosphobutanoate <-> 2-Oxoglutarate + O-Phospho-4-hydroxy-L-threonine  (cytosol)
   Genes: WP_068132868.1

47. S-adenosylmethione:2-demethylmenaquinone methyltransferase (AMMQT8_2)
   2-Demethylmenaquinone 8 + S-Adenosyl-L-methionine -> S-Adenosyl-L-homocysteine + H+ + Menaquinone 8  (cytosol)
   Genes: WP_068139804.1

48. L-aspartate oxidase (ASPO4)
   L-Aspartate + Menaquinone 8 -> H+ + Iminoaspartate + Menaquinol 8  (cytosol)
   Genes: WP_068132369.1

49. Quinolinate synthase (QULNS), EC 2.5.1.72
   Dihydroxyacetone phosphate + Iminoaspartate -> 2 H2O + Phosphate + Quinolinate  (cytosol)
   Genes: WP_084428021.1

50. Nicotinate-nucleotide diphosphorylase (carboxylating) (NNDPR), EC 2.4.2.19
   2 H+ + 5-Phospho-alpha-D-ribose 1-diphosphate + Quinolinate -> CO2 + Nicotinate D-ribonucleotide + Diphosphate  (cytosol)
   Genes: WP_068140865.1

51. 4-amino-2-methyl-5-phosphomethylpyrimidine synthetase (AMPMS)
   5-amino-1-(5-phospho-D-ribosyl)imidazole + H2O -> 4-Amino-2-methyl-5-phosphomethylpyrimidine + 2 Formate + 4 H+  (cytosol)
   Genes: WP_068137826.1

52. Phosphomethylpyrimidine kinase (PMPK), EC 2.7.4.7
   4-Amino-2-methyl-5-phosphomethylpyrimidine + ATP -> 2-Methyl-4-amino-5-hydroxymethylpyrimidine diphosphate + ADP  (cytosol)

53. 4-amino-2-methyl-5-phosphomethylpyrimidine synthetase (AMPMS2)
   5-amino-1-(5-phospho-D-ribosyl)imidazole + H2O + NAD+ -> 4-Amino-2-methyl-5-phosphomethylpyrimidine + 2 Formate + 3 H+ + NADH  (cytosol)
   Genes: WP_068137826.1

54. Aspartate 1-decarboxylase (ASP1DC), EC 4.1.1.15
   L-Aspartate + H+ -> Beta-Alanine + CO2  (cytosol)
   Genes: WP_068134545.1

55. Pantothenate synthase (PANTS), EC 6.3.2.1
   Beta-Alanine + ATP + (R)-Pantoate -> AMP + H+ + (R)-Pantothenate + Diphosphate  (cytosol)
   Genes: WP_068131642.1 or WP_068134021.1

56. Pantothenate kinase (PNTK), EC 2.7.1.33
   ATP + (R)-Pantothenate -> D-4'-Phosphopantothenate + ADP + H+  (cytosol)
   Genes: WP_068137736.1

57. Phosphopantothenate-cysteine ligase (PPNCL2), EC 6.3.2.5
   D-4'-Phosphopantothenate + CTP + L-Cysteine -> N-((R)-4-Phosphopantothenoyl)-L-cysteine + CMP + H+ + Diphosphate  (cytosol)
   Genes: WP_068132425.1 or WP_084428003.1

58. Phosphopantothenoylcysteine decarboxylase (PPCDC), EC 4.1.1.36
   N-((R)-4-Phosphopantothenoyl)-L-cysteine + H+ -> CO2 + Pantetheine 4'-phosphate  (cytosol)
   Genes: WP_068132425.1 or WP_084428003.1

59. Pantetheine-phosphate adenylyltransferase (PTPATi), EC 2.7.7.3
   ATP + H+ + Pantetheine 4'-phosphate -> Dephospho-CoA + Diphosphate  (cytosol)
   Genes: WP_068131666.1

60. Dephospho-CoA kinase (DPCOAK), EC 2.7.1.24
   ATP + Dephospho-CoA -> ADP + CoA + H+  (cytosol)
   Genes: WP_068133134.1

61. L-aspartate oxidase (ASPO3)
   L-Aspartate + Ubiquinone-8 -> H+ + Iminoaspartate + Ubiquinol-8  (cytosol)
   Genes: WP_068132369.1

62. L-aspartate oxidase (ASPO5), EC 1.5.99
   L-Aspartate + Fumarate -> H+ + Iminoaspartate + Succinate  (cytosol)
   Genes: WP_068132369.1

63. L-aspartate oxidase (ASPO6), EC 1.4.3.16
   L-Aspartate + O2 -> H+ + Hydrogen peroxide + Iminoaspartate  (cytosol)
   Genes: WP_068132369.1

64. Biotin synthase (BTS3r), EC 2.8.1.6
   Dethiobiotin + 2 Sulfur <-> Biotin + Hydrogen sulfide  (cytosol)

65. 3,4-Dihydroxy-2-butanone-4-phosphate synthase (DB4PS), EC 4.1.99.12
   D-Ribulose 5-phosphate -> 3,4-dihydroxy-2-butanone 4-phosphate + Formate + H+  (cytosol)
   Genes: WP_068137973.1

66. Riboflavin synthase (RBFSa), EC 2.5.1.78
   4-(1-D-Ribitylamino)-5-aminouracil + 3,4-dihydroxy-2-butanone 4-phosphate -> 6,7-Dimethyl-8-(1-D-ribityl)lumazine + 2 H2O + Phosphate  (cytosol)
   Genes: WP_068131649.1 or (WP_068131649.1 and WP_068142539.1)

67. Riboflavin synthase (RBFSb), EC 2.5.1.9
   2 6,7-Dimethyl-8-(1-D-ribityl)lumazine -> 4-(1-D-Ribitylamino)-5-aminouracil + Riboflavin  (cytosol)
   Genes: WP_068131649.1 or (WP_068131649.1 and WP_068142539.1)

68. Riboflavin kinase (RBFK), EC 2.7.1.26
   ATP + Riboflavin -> ADP + FMN + H+  (cytosol)
   Genes: WP_068140081.1 or WP_068142684.1

69. FMN adenylyltransferase (FMNAT), EC 2.7.7.2
   ATP + FMN + H+ -> FAD + Diphosphate  (cytosol)
   Genes: WP_068142684.1

70. FMN reductase (FMNRx2), EC 1.5.1.39
   FMN + H+ + NADPH -> Reduced FMN + NADP+  (cytosol)

71. Erythrose 4-phosphate dehydrogenase (E4PD), EC 1.2.1.72
   D-Erythrose 4-phosphate + H2O + NAD+ <-> 4-Phospho-D-erythronate + 2 H+ + NADH  (cytosol)
   Genes: WP_068140509.1

72. Erythronate 4-phosphate (4per) dehydrogenase (PERD), EC 1.1.1.290
   4-Phospho-D-erythronate + NAD+ <-> H+ + NADH + 2-Oxo-3-hydroxy-4-phosphobutanoate  (cytosol)
   Genes: WP_068132870.1

73. Glutathione hydralase (periplasmic) (GTHRDHpp), EC 3.4.19, 3.4.19.13
   Reduced glutathione + H2O -> Cys-Gly + L-Glutamate  (periplasm)
   Genes: WP_068140728.1

74. GTP cyclohydrolase I (GTPCI), EC 3.5.4.16
   GTP + H2O -> 2-Amino-4-hydroxy-6-(erythro-1,2,3-trihydroxypropyl)dihydropteridine triphosphate + Formate + H+  (cytosol)
   Genes: WP_068140772.1 or WP_068142665.1

75. Dihydroneopterin triphosphate pyrophosphatase (DNTPPA), EC 3.6.1.67
   2-Amino-4-hydroxy-6-(erythro-1,2,3-trihydroxypropyl)dihydropteridine triphosphate + H2O -> Dihydroneopterin monophosphate + H+ + Diphosphate  (cytosol)
   Genes: WP_068131957.1 or WP_068132305.1 or WP_068133069.1 or WP_068133797.1 or WP_068142486.1 or WP_068142791.1

76. Dihydroneopterin monophosphate dephosphorylase (DNMPPA), EC 3.6.1.-
   Dihydroneopterin monophosphate + H2O -> Dihydroneopterin + Phosphate  (cytosol)
   Genes: WP_068133069.1 or WP_068133797.1 or WP_068142316.1 or WP_068142791.1

77. Dihydroneopterin aldolase reversible (DHNPA2r), EC 4.1.2.25
   Dihydroneopterin <-> 6-hydroxymethyl dihydropterin + Glycolaldehyde  (cytosol)

78. 6-hydroxymethyl-dihydropterin pyrophosphokinase (HPPK2), EC 2.7.6.3
   6-hydroxymethyl dihydropterin + ATP -> 6-hydroxymethyl-dihydropterin pyrophosphate + AMP + H+  (cytosol)
   Genes: WP_068131885.1

79. GTP cyclohydrolase II (25drapp) (GTPCII2), EC 3.5.4.25
   GTP + 3 H2O -> 2,5-Diamino-6-(ribosylamino)-4-(3H)-pyrimidinone 5'-phosphate + Formate + 2 H+ + Diphosphate  (cytosol)
   Genes: WP_068137973.1

80. Diaminohydroxyphosphoribosylaminopryrimidine deaminase (25drapp) (DHPPDA2), EC 3.5.4.26
   2,5-Diamino-6-(ribosylamino)-4-(3H)-pyrimidinone 5'-phosphate + H+ + H2O -> 5-Amino-6-(5'-phosphoribosylamino)uracil + Ammonium  (cytosol)
   Genes: WP_068142303.1

81. 5-amino-6-(5-phosphoribosylamino)uracil reductase (APRAUR), EC 1.1.1.193
   5-Amino-6-(5'-phosphoribosylamino)uracil + H+ + NADPH -> 5-Amino-6-(5'-phosphoribitylamino)uracil + NADP+  (cytosol)
   Genes: WP_068142303.1

82. Pyrimidine phosphatase (PMDPHT), EC 3.1.3.-
   5-Amino-6-(5'-phosphoribitylamino)uracil + H2O -> 4-(1-D-Ribitylamino)-5-aminouracil + Phosphate  (cytosol)

83. Hydroxymethylpyrimidine kinase (ATP) (HMPK1), EC 2.7.1.49
   4-Amino-5-hydroxymethyl-2-methylpyrimidine + ATP -> 4-Amino-2-methyl-5-phosphomethylpyrimidine + ADP + H+  (cytosol)

84. 3-methyl-2-oxobutanoate hydroxymethyltransferase (MOHMT), EC 2.1.2.11
   3-Methyl-2-oxobutanoate + H2O + 5,10-Methylenetetrahydrofolate -> 2-Dehydropantoate + 5,6,7,8-Tetrahydrofolate  (cytosol)
   Genes: WP_068141734.1

85. 2-dehydropantoate 2-reductase (DPR), EC 1.1.1.169
   2-Dehydropantoate + H+ + NADPH -> NADP+ + (R)-Pantoate  (cytosol)
   Genes: WP_068133361.1 or WP_068137098.1

86. NAD diphosphatase (NADDP), EC 3.6.1.9
   H2O + NAD+ -> AMP + 2 H+ + NMN  (cytosol)
   Genes: WP_068142590.1

87. NAD kinase (NADK), EC 2.7.1.23
   ATP + NAD+ -> ADP + H+ + NADP+  (cytosol)
   Genes: WP_084426349.1

88. NAD synthase (nh3) (NADS1), EC 6.3.1.5
   ATP + Deamino-NAD+ + Ammonium -> AMP + H+ + NAD+ + Diphosphate  (cytosol)
   Genes: WP_068142814.1

89. Nicotinamidase (NNAM), EC 3.5.1.19
   H2O + Nicotinamide -> Nicotinate + Ammonium  (cytosol)
   Genes: WP_068136792.1 or WP_068139771.1 or WP_068140182.1

90. Nicotinic acid mononucleotide pyrophosphorylase (NAMNPP), EC 6.3.4.21
   ATP + H2O + Nicotinate + 5-Phospho-alpha-D-ribose 1-diphosphate -> ADP + Nicotinate D-ribonucleotide + Phosphate + Diphosphate  (cytosol)
   Genes: WP_068140178.1

91. Pyridoxal kinase (PYDXK), EC 2.7.1.35
   ATP + Pyridoxal -> ADP + H+ + Pyridoxal 5'-phosphate  (cytosol)

92. Tyrosine lyase (TYRL), EC 4.1.99.19
   S-Adenosyl-L-methionine + NADPH + L-Tyrosine -> P-Cresol + 5'-Deoxyadenosine + Dehydroglycine + H+ + L-Methionine + NADP+  (cytosol)
   Genes: WP_068142019.1

Genes: WP_068131710.1, WP_068134494.1, WP_068137093.1, WP_068137368.1, WP_068139804.1, WP_084427518.1, WP_068137826.1, WP_068142303.1, WP_068134545.1, WP_068132369.1, WP_068136649.1, WP_068139321.1, WP_068134270.1, WP_068137973.1, WP_068136611.1, WP_068141129.1, WP_068139543.1, WP_068139546.1, WP_084426294.1, WP_068131473.1, WP_068134624.1, WP_068142542.1, WP_068131270.1, WP_068131764.1, WP_068133069.1, WP_068133797.1, WP_068142316.1, WP_068142791.1, WP_068131957.1, WP_068132305.1, WP_068142486.1, WP_068133134.1, WP_068133361.1, WP_068137098.1, WP_068141681.1, WP_068142541.1, WP_068140509.1, WP_068132330.1, WP_068142684.1, WP_068135226.1, WP_068140640.1, WP_084427067.1, WP_068131702.1, WP_068140922.1, WP_084426079.1, WP_068139145.1, WP_068140728.1, WP_068141653.1, WP_068140772.1, WP_068142665.1, WP_068141399.1, WP_068131885.1, WP_068135950.1, WP_084427399.1, WP_068137908.1, WP_068132705.1, WP_084428213.1, WP_068141734.1, WP_068142590.1, WP_084426349.1, WP_068142814.1, WP_068140178.1, WP_068136792.1, WP_068139771.1, WP_068140182.1, WP_068140865.1, WP_068132868.1, WP_068131642.1, WP_068134021.1, WP_068140970.1, WP_068136850.1, WP_068141260.1, WP_068132870.1, WP_068137736.1, WP_084428255.1, WP_068132425.1, WP_084428003.1, WP_068131235.1, WP_068139608.1, WP_068131666.1, WP_084428021.1, WP_068140081.1, WP_068131649.1, WP_068142539.1, WP_068142019.1, WP_068141594.1, WP_084428184.1, WP_068131065.1, WP_068138226.1, WP_068139923.1